Urea degradation in Syntrophomonas zehnderi OL-4

Class: Nitrogen metabolism. Proteins placed by automatic annotation (unreviewed entries).

Sub-pathway: CO(2) and NH(3) from urea (urease route)
Step 1 of 1: urease (EC 3.5.1.5). Genes: 2506 (A0A0E4C9M1)
  urea + 2 H2O + H(+) = hydrogencarbonate + 2 NH4(+) [RHEA:20557]
